# Vesicle trafficking > post-Golgi trafficking > vesicle tethering > Golgin-mediated tethering > golgin (GC6)

Organism: Allium sativum
Source: MapMan bin assignment (PLAZA 5.0)

Genes assigned to this bin (1):
- Asa2G02316

Identifier: 22.3.4.10.7
Parent bin: Vesicle trafficking > post-Golgi trafficking > vesicle tethering > Golgin-mediated tethering
